Organism: Sus scrofa
Source: Rat Genome Database Pathway Ontology annotations
Evidence codes: ISO sequence orthology

Genes annotated directly: ISO from SMPDB (30):
- ADRA1A (adrenoceptor alpha 1A)
- ATP1A1 (ATPase Na+/K+ transporting subunit alpha 1)
- ATP1A2 (ATPase Na+/K+ transporting subunit alpha 2)
- ATP1A3 (ATPase Na+/K+ transporting subunit alpha 3)
- ATP1A4 (ATPase Na+/K+ transporting subunit alpha 4)
- ATP1B1 (ATPase Na+/K+ transporting subunit beta 1)
- ATP1B2 (ATPase Na+/K+ transporting subunit beta 2)
- ATP1B3 (ATPase Na+/K+ transporting subunit beta 3)
- ATP1B4 (ATPase Na+/K+ transporting family member beta 4)
- CACNA1A (calcium voltage-gated channel subunit alpha1 A)
- CACNA2D2 (calcium voltage-gated channel auxiliary subunit alpha2delta 2)
- CACNB1 (calcium voltage-gated channel auxiliary subunit beta 1)
- CHRNA4 (cholinergic receptor nicotinic alpha 4 subunit)
- CHRNB2 (cholinergic receptor nicotinic beta 2 subunit)
- DRD1 (dopamine receptor D1)
- FXYD2 (FXYD domain containing ion transport regulator 2)
- GRIN1 (glutamate ionotropic receptor NMDA type subunit 1)
- GRIN2A (glutamate ionotropic receptor NMDA type subunit 2A)
- GRIN3A (glutamate ionotropic receptor NMDA type subunit 3A)
- HTR1A (5-hydroxytryptamine receptor 1A)
- KCND2 (potassium voltage-gated channel subfamily D member 2)
- KCNIP2 (potassium voltage-gated channel interacting protein 2)
- OPRM1 (opioid receptor mu 1)
- PCSK2 (proprotein convertase subtilisin/kexin type 2)
- POMC (proopiomelanocortin)
- SCN10A (sodium voltage-gated channel alpha subunit 10)
- SCN1B (sodium voltage-gated channel beta subunit 1)
- SLC6A2 (solute carrier family 6 member 2)
- SLC6A3 (solute carrier family 6 member 3)
- SLC6A4 (solute carrier family 6 member 4)

Pathway: escitalopram pharmacodynamics pathway
The pathway of escitalopram-target interaction and of the biochemical or physiological responses to drug. The drug is used in the treatment of major depressive disorders and its effect results from selective inhibition of serotonin reuptake. Genetic variations can cause differences in the response of the organism to the drug.
Identifier: PW:0002051
Parent terms: is a escitalopram drug pathway
